A KEGG organism pathway
Organism: Intrasporangium calvum (Prokaryotes > Bacteria > Actinomycetota > Intrasporangium)
Derived from the reference map by orthology, which does not show that the pathway is active here.
Only part of this genome's gene assignments is listed here.

[Genes]
  Intca_1196: exodeoxyribonuclease III Xth [K01142; EC 3.1.11.2]
  Intca_3277: Exodeoxyribonuclease III [K01142; EC 3.1.11.2]
  Intca_3453: Endonuclease IV [K01151; EC 3.1.21.2]
  Intca_3352: DNA-3-methyladenine glycosylase I [K01246; EC 3.2.2.20]
  Intca_2382: DNA ligase, NAD-dependent [K01972; EC 6.5.1.2]
  Intca_1656: DNA polymerase I [K02335; EC 2.7.7.7]
  Intca_0632: A/G-specific DNA-adenine glycosylase [K03575; EC 3.2.2.31]
  Intca_2867: Uracil-DNA glycosylase [K03648; EC 3.2.2.27]
  Intca_1560: DNA-3-methyladenine glycosylase [K03652; EC 3.2.2.21]
  Intca_3423: DNA-(apurinic or apyrimidinic site) lyase [K05522; EC 3.2.2.-, 4.2.99.18]
  Intca_3645: DNA glycosylase/AP lyase, H2TH DNA-binding protein [K05522; EC 3.2.2.-, 4.2.99.18]
  DNA-(apurinic (Intca_0130): DNA-(apurinic or apyrimidinic site) lyase; Formamidopyrimidine-DNA glycosylase [K10563; EC 3.2.2.23, 4.2.99.18]
  DNA-(apurinic (Intca_2310): DNA-(apurinic or apyrimidinic site) lyase; Formamidopyrimidine-DNA glycosylase [K10563; EC 3.2.2.23, 4.2.99.18]
  endonuclease (Intca_0480): DNA-(apurinic or apyrimidinic site) lyase [K10773; EC 3.2.2.-, 4.2.99.18]
  Intca_3476: Uracil-DNA glycosylase superfamily [K21929; EC 3.2.2.27]

The pathway described above: Base excision repair - Intrasporangium calvum
KEGG pathway ica03410
Class: Genetic Information Processing > Replication and repair
